A KEGG organism pathway
Organism: Rathayibacter tritici (Prokaryotes > Bacteria > Actinomycetota > Rathayibacter)
The steps and any description are KEGG's general ones. This genome's genes are matched to them by orthology.
Only part of this genome's gene assignments is listed here.

Reaction sequence 1 (genes listed for only part of it):
Step 1: L-Leucine <=> 4-Methyl-2-oxopentanoate. L-Leucine + 2-Oxoglutarate <=> 4-Methyl-2-oxopentanoate + L-Glutamate (R01090, EC 2.6.1.42). Catalysed by branched-chain amino acid aminotransferase: A6122_0931.
Step 2: 4-Methyl-2-oxopentanoate + Enzyme N6-(lipoyl)lysine => [Dihydrolipoyllysine-residue (2-methylpropanoyl)transferase] S-(3-methylbutanoyl)dihydrolipoyllysine. 4-Methyl-2-oxopentanoate + Thiamin diphosphate <=> 3-Methyl-1-hydroxybutyl-ThPP + CO2 (R07601, EC 1.2.4.4). Catalysed by 2-oxoisovalerate dehydrogenase E1 component subunit alpha: A6122_0276; 2-oxoisovalerate dehydrogenase E1 component subunit beta: A6122_0277. Then: 3-Methyl-1-hydroxybutyl-ThPP + Enzyme N6-(lipoyl)lysine <=> [Dihydrolipoyllysine-residue (2-methylpropanoyl)transferase] S-(3-methylbutanoyl)dihydrolipoyllysine + Thiamin diphosphate (R07602, EC 1.2.4.4). Catalysed by 2-oxoisovalerate dehydrogenase E1 component subunit alpha: A6122_0276; 2-oxoisovalerate dehydrogenase E1 component subunit beta: A6122_0277.
Step 3: [Dihydrolipoyllysine-residue (2-methylpropanoyl)transferase] S-(3-methylbutanoyl)dihydrolipoyllysine => 3-Methylbutanoyl-CoA + Enzyme N6-(dihydrolipoyl)lysine. 3-Methylbutanoyl-CoA + Enzyme N6-(dihydrolipoyl)lysine <=> CoA + [Dihydrolipoyllysine-residue (2-methylpropanoyl)transferase] S-(3-methylbutanoyl)dihydrolipoyllysine (R04097, EC 2.3.1.168). Catalysed by 2-oxoisovalerate dehydrogenase E2 component (dihydrolipoyl transacylase): A6122_0278.
Step 4: Enzyme N6-(dihydrolipoyl)lysine => Enzyme N6-(lipoyl)lysine. Enzyme N6-(dihydrolipoyl)lysine + NAD+ <=> Enzyme N6-(lipoyl)lysine + NADH + H+ (R07618, EC 1.8.1.4). Catalysed by dihydrolipoyl dehydrogenase: A6122_0163, A6122_1376.
Step 5: From the product of step 3: 3-Methylbutanoyl-CoA => 3-Methylcrotonyl-CoA. Reaction R04095.
Step 6: 3-Methylcrotonyl-CoA => 3-Methylglutaconyl-CoA. Reaction R04138.
Step 7: 3-Methylglutaconyl-CoA <=> (S)-3-Hydroxy-3-methylglutaryl-CoA. Reaction R02085.
Step 8: (S)-3-Hydroxy-3-methylglutaryl-CoA => Acetoacetate. (S)-3-Hydroxy-3-methylglutaryl-CoA <=> Acetyl-CoA + Acetoacetate (R01360, EC 4.1.3.4). Catalysed by hydroxymethylglutaryl-CoA lyase: A6122_2754.

Further reactions:
* Propanoyl-CoA => (S)-Methylmalonyl-CoA. ATP + Propanoyl-CoA + HCO3- <=> ADP + Orthophosphate + (S)-Methylmalonyl-CoA (R01859, EC 6.4.1.3). Catalysed by acetyl-CoA/propionyl-CoA/long-chain acyl-CoA carboxylase, biotin carboxylase, biotin carboxyl carrier protein: A6122_1953; propionyl-CoA/long-chain acyl-CoA carboxylase carboxyl transferase subunit: A6122_1945.
* 3-Methyl-2-oxobutanoic acid + Thiamin diphosphate => 2-Methyl-1-hydroxypropyl-ThPP. 3-Methyl-2-oxobutanoic acid + Thiamin diphosphate <=> 2-Methyl-1-hydroxypropyl-ThPP + CO2 (R07599, EC 1.2.4.4). Catalysed by 2-oxoisovalerate dehydrogenase E1 component subunit alpha: A6122_0276; 2-oxoisovalerate dehydrogenase E1 component subunit beta: A6122_0277.
* 2-Methyl-1-hydroxypropyl-ThPP + Enzyme N6-(lipoyl)lysine <=> [Dihydrolipoyllysine-residue (2-methylpropanoyl)transferase] S-(2-methylpropanoyl)dihydrolipoyllysine + Thiamin diphosphate (R07600, EC 1.2.4.4). Catalysed by 2-oxoisovalerate dehydrogenase E1 component subunit alpha: A6122_0276; 2-oxoisovalerate dehydrogenase E1 component subunit beta: A6122_0277.
* (S)-3-Methyl-2-oxopentanoic acid + Thiamin diphosphate => 2-Methyl-1-hydroxybutyl-ThPP. (S)-3-Methyl-2-oxopentanoic acid + Thiamin diphosphate <=> 2-Methyl-1-hydroxybutyl-ThPP + CO2 (R07603, EC 1.2.4.4). Catalysed by 2-oxoisovalerate dehydrogenase E1 component subunit alpha: A6122_0276; 2-oxoisovalerate dehydrogenase E1 component subunit beta: A6122_0277.
* Enzyme N6-(lipoyl)lysine + 2-Methyl-1-hydroxybutyl-ThPP => [Dihydrolipoyllysine-residue (2-methylpropanoyl)transferase] S-(2-methylbutanoyl)dihydrolipoyllysine + Thiamin diphosphate. 2-Methyl-1-hydroxybutyl-ThPP + Enzyme N6-(lipoyl)lysine <=> [Dihydrolipoyllysine-residue (2-methylpropanoyl)transferase] S-(2-methylbutanoyl)dihydrolipoyllysine + Thiamin diphosphate (R07604, EC 1.2.4.4). Catalysed by 2-oxoisovalerate dehydrogenase E1 component subunit alpha: A6122_0276; 2-oxoisovalerate dehydrogenase E1 component subunit beta: A6122_0277.
* [Dihydrolipoyllysine-residue (2-methylpropanoyl)transferase] S-(2-methylbutanoyl)dihydrolipoyllysine => (S)-2-Methylbutanoyl-CoA + Enzyme N6-(dihydrolipoyl)lysine. (S)-2-Methylbutanoyl-CoA + Enzyme N6-(dihydrolipoyl)lysine <=> CoA + [Dihydrolipoyllysine-residue (2-methylpropanoyl)transferase] S-(2-methylbutanoyl)dihydrolipoyllysine (R03174, EC 2.3.1.168). Catalysed by 2-oxoisovalerate dehydrogenase E2 component (dihydrolipoyl transacylase): A6122_0278.
* 2-Methylacetoacetyl-CoA => Propanoyl-CoA + Acetyl-CoA. Propanoyl-CoA + Acetyl-CoA <=> CoA + 2-Methylacetoacetyl-CoA (R00927, EC 2.3.1.16). Catalysed by acetyl-CoA acyltransferase: A6122_1356.
* Acetyl-CoA <=> Acetoacetyl-CoA. 2 Acetyl-CoA <=> CoA + Acetoacetyl-CoA (R00238, EC 2.3.1.16, 2.3.1.9). Catalysed by acetyl-CoA C-acetyltransferase: A6122_2000; acetyl-CoA acyltransferase: A6122_1356.
* [Dihydrolipoyllysine-residue (2-methylpropanoyl)transferase] S-(2-methylpropanoyl)dihydrolipoyllysine => 2-Methylpropanoyl-CoA + Enzyme N6-(dihydrolipoyl)lysine. 2-Methylpropanoyl-CoA + Enzyme N6-(dihydrolipoyl)lysine <=> CoA + [Dihydrolipoyllysine-residue (2-methylpropanoyl)transferase] S-(2-methylpropanoyl)dihydrolipoyllysine (R02662, EC 2.3.1.168). Catalysed by 2-oxoisovalerate dehydrogenase E2 component (dihydrolipoyl transacylase): A6122_0278.
* L-Valine <=> 3-Methyl-2-oxobutanoic acid. L-Valine + 2-Oxoglutarate <=> 3-Methyl-2-oxobutanoic acid + L-Glutamate (R01214, EC 2.6.1.42). Catalysed by branched-chain amino acid aminotransferase: A6122_0931.
* L-Isoleucine <=> (S)-3-Methyl-2-oxopentanoic acid. L-Isoleucine + 2-Oxoglutarate <=> (S)-3-Methyl-2-oxopentanoic acid + L-Glutamate (R02199, EC 2.6.1.42). Catalysed by branched-chain amino acid aminotransferase: A6122_0931.
* L-3-Aminoisobutanoate <=> (S)-Methylmalonate semialdehyde. L-3-Aminoisobutanoate + 2-Oxoglutarate <=> (S)-Methylmalonate semialdehyde + L-Glutamate (R04188, EC 2.6.1.22). Catalysed by 4-aminobutyrate aminotransferase / (S)-3-amino-2-methylpropionate transaminase / 5-aminovalerate transaminase: A6122_1702, A6122_1705.

Name of this pathway: Valine, leucine and isoleucine degradation - Rathayibacter tritici
KEGG pathway rtn00280
Class: Metabolism > Amino acid metabolism
